MapMan bin: RNA processing > RNA modification > histidine-tRNA maturation > histidine-tRNA guanylyltransferase (ICA)
Species: Vanilla planifolia
Database: MapMan bin assignment (PLAZA 5.0)
Identifier: 16.5.10.1
Parent bin: RNA processing > RNA modification > histidine-tRNA maturation

Genes assigned to this bin (3):
- HPP92_021534
- HPP92_021538
- HPP92_021547
